One subsystem of EMBL GEMs Lentibacillus amyloliquefaciens LAM0015, a genome-scale metabolic model of Lentibacillus amyloliquefaciens LAM0015: 6 reactions and 3 genes.
The model file names no subsystems; reactions are grouped by the subsystem or pathway that their identifiers have in BiGG, VMH, KEGG or MetaCyc, so a group may be only a fragment of its pathway.

reaction | equation | compartment | EC | gene rule | PMID
Mevalonate kinase  atp | ATP + R Mevalonate → ADP + H+ + R 5 Phosphomevalonate | cytosol | 2.7.1.36 | WP_068446028.1 | -
Phosphomevalonate kinase | ATP + R 5 Phosphomevalonate → ADP + R 5 Diphosphomevalonate | cytosol | 2.7.4.2 | WP_082684301.1 | -
Diphosphomevalonate decarboxylase | ATP + R 5 Diphosphomevalonate → ADP + CO2 + Isopentenyl diphosphate + Phosphate | cytosol | 4.1.1.33 | WP_068446026.1 | -
Mevalonate kinase  ctp | CTP + R Mevalonate → CDP + H+ + R 5 Phosphomevalonate | cytosol | 2.7.1.36 | WP_068446028.1 | -
Mevalonate kinase  gtp | GTP + R Mevalonate → GDP + H+ + R 5 Phosphomevalonate | cytosol | 2.7.1.36 | WP_068446028.1 | -
Mevalonate kinase  utp | UTP + R Mevalonate → H+ + UDP + R 5 Phosphomevalonate | cytosol | 2.7.1.36 | WP_068446028.1 | -

Subsystem: Sterol Biosynthesis